SFTPD
Organism: Homo sapiens
Evidence: text mining, prediction, high-throughput screens or automatic expansion of pathway diagrams; not curated as such by hand
Identifier: P35247
Protein name: Pulmonary surfactant-associated protein D

Text-mined or predicted regulation:
CEBPD (CCAAT/enhancer-binding protein delta) induces transcription of SFTPD [ExTRI, RegNetwork, TRED, DoRothEA confidence D; PMID 11596110]
FOXA1 (Hepatocyte nuclear factor 3-alpha) induces transcription of SFTPD [GEREDB; PMID 16214823]
TTF1 (Transcription termination factor 1) induces transcription of SFTPD [ExTRI; PMID 15173172]
Transcription factors without a cited paper, each regulates transcription of SFTPD: E2F1, EGR1, GATA3, STAT1, TFAP2C [PAZAR, DoRothEA confidence D]; ETV4, JUN [RegNetwork, TRED, DoRothEA confidence D]